Protein lipoylation via endogenous pathway in Taenia asiatica

Class: Protein modification. Proteins placed by automatic annotation (unreviewed entries).

Sub-pathway: protein N(6)-(lipoyl)lysine from octanoyl-[acyl-carrier-protein]
Step 2 of 2: lipoyl synthase (EC 2.8.1.8). Genes: TASK_LOCUS4530 (A0A0R3W3M0)
  [[Fe-S] cluster scaffold protein carrying a second [4Fe-4S](2+) cluster] + N(6)-octanoyl-L-lysyl-[protein] + 2 oxidized [2Fe-2S]-[ferredoxin] + 2 S-adenosyl-L-methionine + 4 H(+) = [[Fe-S] cluster scaffold protein] + N(6)-[(R)-dihydrolipoyl]-L-lysyl-[protein] + 4 Fe(3+) + 2 hydrogen sulfide + 2 5'-deoxyadenosine + 2 L-methionine + 2 reduced [2Fe-2S]-[ferredoxin] [RHEA:16585]

Not placed at a step:
Other members. Genes: TASK_LOCUS744 (A0A0R3VTZ2)
